L-proline degradation into L-glutamate in Aspergillus ochraceoroseus

Class: Amino-acid degradation. Proteins placed by automatic annotation (unreviewed entries).

Sub-pathway: L-glutamate from L-proline
Step 2 of 2: L-glutamate gamma-semialdehyde dehydrogenase (EC 1.2.1.88). Genes: AOCH_003009 (A0A0F8URR5)
  L-glutamate 5-semialdehyde + NAD(+) + H2O = L-glutamate + NADH + 2 H(+) [RHEA:30235]
